Mismatch repair - Syntrophus aciditrophicus
KEGG pathway sat03430
Organism: Syntrophus aciditrophicus (Prokaryotes > Bacteria > Thermodesulfobacteriota > Syntrophus)
Derived from the reference map by orthology, which does not show that the pathway is active here.
Class: Genetic Information Processing > Replication and repair

DNA mismatch repair (MMR) is a highly conserved biological pathway that plays a key role in maintaining genomic stability. MMR corrects DNA mismatches generated during DNA replication, thereby preventing mutations from becoming permanent in dividing cells. MMR also suppresses homologous recombination and was recently shown to play a role in DNA damage signaling. Defects in MMR are associated with genome-wide instability, predisposition to certain types of cancer including HNPCC, resistance to certain chemotherapeutic agents, and abnormalities in meiosis and sterility in mammalian systems. The Escherichia coli MMR pathway has been extensively studied and is well characterized. In E. coli, the mismatch-activated MutS-MutL-ATP complex licenses MutH to incise the nearest unmethylated GATC sequence. UvrD and an exonuclease generate a gap. This gap is filled by pol III and DNA ligase. The GATC sites are then methylated by Dam. Several human MMR proteins have been identified based on their homology to E. coli MMR proteins. These include human homologs of MutS and MutL. Although E. coli MutS and MutL proteins are homodimers, human MutS and MutL homologs are heterodimers. The role of hemimethylated dGATC sites as a signal for strand discrimination is not conserved from E. coli to human. Human MMR is presumed to be nick-directed in vivo, and is thought to discriminate daughter and template strands using a strand-specific nick.

Genes
- SYN_01405: DNA mismatch repair protein [K03555]
- SYN_02889: DNA mismatch repair protein mutL [K03572]
- SYN_01849: ATP-dependent DNA helicase [K03657; EC 5.6.2.4]
- SYN_02537: uvrD/rep helicase [K03657; EC 5.6.2.4]
- SYN_02908: ATP-dependent DNA helicase [K03657; EC 5.6.2.4]
- SYN_02459: exodeoxyribonuclease VII large subunit [K03601; EC 3.1.11.6]
- SYN_02458: exodeoxyribonuclease VII small subunit [K03602; EC 3.1.11.6]
- SYN_02529: single-stranded DNA-specific exonuclease [K07462; EC 3.1.-.-]
- SYN_00925: single-strand DNA binding protein [K03111]
- SYN_00896: DNA polymerase III alpha subunit [K02337; EC 2.7.7.7]
- SYN_02050: DNA polymerase III, beta chain [K02338; EC 2.7.7.7]
- SYN_00163: DNA polymerase III subunit gamma/tau [K02343; EC 2.7.7.7]
- SYN_01765: DNA polymerase III, delta subunit [K02340; EC 2.7.7.7]
- SYN_02985: DNA polymerase III, gamma subunit [K02341; EC 2.7.7.7]
- SYN_02935: NAD-dependent DNA ligase [K01972; EC 6.5.1.2]
